TRNA-queuosine biosynthesis in Paracellulophaga tyrosinoxydans

Class: tRNA modification. Proteins placed by automatic annotation (unreviewed entries).

Member: tRNA-guanosine(34) preQ1 transglycosylase (EC 2.4.2.29). Genes: tgt (SAMN05660703_2863, A0A1W2C6Y8)
  7-aminomethyl-7-carbaguanine + guanosine(34) in tRNA = 7-aminomethyl-7-carbaguanosine(34) in tRNA + guanine [RHEA:24104]
Member: S-adenosylmethionine:tRNA ribosyltransferase-isomerase (EC 2.4.99.17). Genes: queA (SAMN05660703_0194, A0A1W1Y9T2)
  7-aminomethyl-7-carbaguanosine(34) in tRNA + S-adenosyl-L-methionine = epoxyqueuosine(34) in tRNA + adenine + L-methionine + 2 H(+) [RHEA:32155]
Member: epoxyqueuosine reductase (EC 1.17.99.6). Genes: queG (SAMN05660703_0320, A0A1W1YED1)
  epoxyqueuosine(34) in tRNA + AH2 = queuosine(34) in tRNA + A + H2O [RHEA:32159]
